A KEGG organism pathway
Organism: Malus sylvestris (European crab apple) (Eukaryotes > Plants > Eudicots > Rose family)
Projected from a reference pathway through KEGG orthologs, so not all of it need apply to this organism.

[Reactions]
- L-Cysteate => Taurine. L-Cysteate <=> Taurine + CO2 (R01682, EC 4.1.1.15). Catalysed by glutamate decarboxylase: 126626324, 126599931, 126634280, 126634281, 126606622.
- Taurine => 5-L-Glutamyl-taurine. (5-L-Glutamyl)-peptide + Taurine <=> Peptide + 5-L-Glutamyl-taurine (R01687, EC 2.3.2.2). Catalysed by gamma-glutamyltranspeptidase / glutathione hydrolase / leukotriene-C4 hydrolase: GGT4 (126604033), 126621672, LOC126593995 (126593995), LOC126596795 (126596795).
- 3-Sulfino-L-alanine => Hypotaurine. 3-Sulfino-L-alanine <=> Hypotaurine + CO2 (R02466, EC 4.1.1.15). Catalysed by glutamate decarboxylase: 126626324, 126599931, 126634280, 126634281, 126606622.
- Hypotaurine => Taurine. Hypotaurine + NADPH + H+ + Oxygen <=> Taurine + NADP+ + H2O (R12959, EC 1.8.1.-). Catalysed by dimethylaniline monooxygenase (N-oxide forming) / hypotaurine monooxygenase: 126602328, 126632526, 126605571, 126606059, 126607850, 126624498, 126624499, 126624500, 126624512.

[Compounds on the reference map, across all species]
Pyruvate; Acetyl-CoA; L-Glutamate; 2-Oxoglutarate; Acetate; L-Alanine; Acetaldehyde; Sulfite; L-Cysteine; Acetyl phosphate; Taurine; L-Cysteate; Hypotaurine; Sulfoacetaldehyde; 3-Sulfino-L-alanine; Cysteamine; Taurocyamine; N-Phosphotaurocyamine; Taurocholate; 2-Hydroxyethanesulfonate; 5-L-Glutamyl-taurine; Aminoacetaldehyde; Sulfoacetate; Sulfoacetyl-CoA

Name of this pathway: Taurine and hypotaurine metabolism - Malus sylvestris (European crab apple)
KEGG pathway msyl00430
Class: Metabolism > Metabolism of other amino acids

[Related pathways]
- Cysteine and methionine metabolism; Cyanoamino acid metabolism; Glutathione metabolism; Pyruvate metabolism; Sulfur metabolism
